L-phenylalanine biosynthesis in Raineyella fluvialis

Class: Amino-acid biosynthesis. Proteins placed by automatic annotation (unreviewed entries).

Sub-pathway: phenylpyruvate from prephenate
Step 1 of 1: prephenate dehydratase (EC 4.2.1.51). Genes: pheA (Rai3103_03775, A0A5Q2FE40)
  prephenate + H(+) = 3-phenylpyruvate + CO2 + H2O [RHEA:21648]
